Tetrahydrofolate interconversion in Bradyrhizobium amphicarpaeae

Class: One-carbon metabolism. Proteins placed by automatic annotation (unreviewed entries).

Member: glycine hydroxymethyltransferase (EC 2.1.2.1); D-alanine 2-hydroxymethyltransferase (EC 2.1.2.7). Genes: glyA (CIT40_17450, A0A2U8PV68)
  (6R)-5,10-methylene-5,6,7,8-tetrahydrofolate + glycine + H2O = (6S)-5,6,7,8-tetrahydrofolate + L-serine [RHEA:15481]
  (6R)-5,10-methylene-5,6,7,8-tetrahydrofolate + D-alanine + H2O = 2-methylserine + (6S)-5,6,7,8-tetrahydrofolate [RHEA:10064]
Member: methylenetetrahydrofolate reductase (NADH) (EC 1.5.1.54); methylenetetrahydrofolate reductase [NAD(P)H] (EC 1.5.1.20). Genes: metF (CIT40_28000, A0A2U8Q0T3)
  (6S)-5-methyl-5,6,7,8-tetrahydrofolate + NAD(+) = (6R)-5,10-methylene-5,6,7,8-tetrahydrofolate + NADH + H(+) [RHEA:19821]
Member: methenyltetrahydrofolate cyclohydrolase (EC 3.5.4.9); methylenetetrahydrofolate dehydrogenase (NADP(+)) (EC 1.5.1.5). Genes: folD (CIT40_32725, A0A2U8Q2Y1)
  (6R)-5,10-methenyltetrahydrofolate + H2O = (6R)-10-formyltetrahydrofolate + H(+) [RHEA:23700]
  (6R)-5,10-methylene-5,6,7,8-tetrahydrofolate + NADP(+) = (6R)-5,10-methenyltetrahydrofolate + NADPH [RHEA:22812]
